# ABC transporters - Psychrobacillus glaciei
KEGG pathway psyo02010
Organism: Psychrobacillus glaciei (Prokaryotes > Bacteria > Bacilli > Psychrobacillus)
Genes are placed on KEGG's reference pathway by orthology. The organism may not use every step.
Class: Environmental Information Processing > Membrane transport

Interactions and regulation (reference wiring, genes placed by orthology)
  Orthophosphate is linked to the complex of PB01_11735 [pstB] + pstA + pstC + pstS/PB01_20295 [pstS] (relation type not given).
  L-Glutamine is linked to the complex of PB01_12800 [glnQ] + PB01_12805 [glnP] + PB01_12810 [glnH] (relation type not given).
  Orthophosphoric monoester is linked to the complex of phnC + phnE + phnD (relation type not given).
  Teichoic acid is linked to the complex of PB01_03650 [tagH] + PB01_03645 [tagG] (relation type not given).
  Sodium cation is linked to the complex of PB01_19225 [natA] + PB01_19220 [natB] (relation type not given).
  Hemine is linked to the complex of PB01_15030 [hrtA] + PB01_15035 [hrtB] (relation type not given).
  Spermidine/Putrescine is linked to the complex of PB01_05450 [potA] + PB01_05445 [potB] + PB01_05440 [potC] + PB01_05435 [potD] (relation type not given).
  L-Cystine is linked to the complex of PB01_07180 [tcyC]/PB01_00355 [tcyC] + PB01_07175 [tcyB]/PB01_00350 [tcyB] + PB01_07170 [tcyA]/PB01_00345 [tcyA] (relation type not given).
  Maltose/Maltodextrin is linked to PB01_10130 [msmX] (relation type not given).
  Betaine/Choline/L-Proline is linked to the complex of PB01_01245 [proV] + PB01_01240 [proW] + PB01_01235 [proX] (relation type not given).
  Betaine/Choline/L-Proline is linked to the complex of PB01_16325 [opuA] + PB01_16320 [opuBD] + PB01_16315 [opuC] (relation type not given).
  Galactose oligosaccharide/Cyclomaltodextrin/Maltodextrin is linked to PB01_10130 [msmX] (relation type not given).
  L-Lysine is linked to the complex of PB01_20480 [lysY] + PB01_20485 [lysX2] + PB01_20490 [lysX1] (relation type not given).
  L-Valine/L-Leucine/L-Isoleucine is linked to the complex of PB01_09740 [livF]/PB01_08335 [livF]/PB01_17280 [livF] + PB01_17285 [livG]/PB01_09745 [livG]/PB01_08330 [livG] + PB01_09730 [livM]/PB01_08325 [livM] + PB01_17290 [livH]/PB01_09735 [livH]/PB01_08320 [livH] + PB01_17300 [livK]/PB01_09750 [livK]/PB01_08315 [livK] (relation type not given).
  Melibiose/Raffinose/Isomaltotriose is linked to the complex of PB01_10130 [msmX] + PB01_01555 [msmG] + PB01_01550 [msmF] + PB01_01545 [msmE] (relation type not given).
  Mannitol/D-Sorbitol is linked to PB01_10130 [msmX] (relation type not given).
  D-Methionine is linked to the complex of PB01_11440 [metN]/PB01_07980 [metN]/PB01_13960 [metN] + PB01_11435 [metI]/PB01_07975 [metI]/PB01_13955 [metI] + PB01_11430 [metQ]/PB01_07985 [metQ]/PB01_13950 [metQ] (relation type not given).
  Sucrose/Maltose/alpha,alpha-Trehalose is linked to PB01_10130 [msmX] (relation type not given).
  Oligopeptide is linked to the complex of PB01_05105 [oppF] + PB01_05100 [oppD] + PB01_05095 [oppC] + PB01_05090 [oppB] + PB01_05085 [oppA] (relation type not given).
  Dipeptide is linked to the complex of PB01_20065 [dppD] + PB01_20070 [dppC] + PB01_20075 [dppB1] + PB01_20060 [dppE] (relation type not given).
  Cellobiose is linked to the complex of PB01_10130 [msmX] + PB01_19205 [cebG] + PB01_19200 [cebF] + PB01_19195 [cebE] (relation type not given).
  alpha-1,5-L-Arabinobiose/alpha-1,5-L-Arabinotriose/alpha-1,5-L-Arabinotetraose is linked to PB01_10130 [msmX] (relation type not given).
  Chitobiose is linked to PB01_10130 [msmX] (relation type not given).
  Manganese is linked to the complex of PB01_17560 [mntA] + PB01_17555 [mntB] + PB01_17550 [mntC] (relation type not given).
  D-Glucose/D-Mannose is linked to PB01_10130 [msmX] (relation type not given).
  Adenosine/Inosine/Uridine is linked to the complex of PB01_06950 [bmpA] + PB01_06965 [nupC] + PB01_06955 [nupA] + PB01_06960 [nupB] (relation type not given).
  Zinc cation is linked to the complex of PB01_11810 [znuC] + PB01_11805 [znuB] + PB01_13525 [znuA] (relation type not given).
  D-Xylose is linked to xylF (relation type not given).
  AI-2/D-Ribose/D-Xylose is linked to PB01_17345 [rbsB] (relation type not given).
  Biotin is linked to PB01_00930 [bioY]/PB01_01030 [bioY] (relation type not given).
  Biotin is linked to the complex of PB01_18905 [ecfT] group (PB01_18905 [ecfT], PB01_00970 [ecfT], PB01_01445 [ecfT], PB01_04010 [ecfT], PB01_19710 [ecfT]) + PB01_00960 [ecfA1] group (PB01_00960 [ecfA1], PB01_01450 [ecfA1], PB01_04015 [ecfA1], PB01_19720 [ecfA1]) + PB01_00930 [bioY]/PB01_01030 [bioY] + PB01_00965 [ecfA2] group (PB01_00965 [ecfA2], PB01_01455 [ecfA2], PB01_04020 [ecfA2], PB01_19715 [ecfA2]) (relation type not given).

Genes
  PB01_05435: extracellular solute-binding protein [K11069]
  PB01_05440: ABC transporter permease [K11070]
  PB01_05445: ABC transporter permease [K11071]
  PB01_05450: ABC transporter ATP-binding protein [K11072; EC 7.6.2.11]
  PB01_01235: ABC transporter substrate-binding protein [K02002]
  PB01_01240: proline/glycine betaine ABC transporter permease [K02001]
  PB01_01245: glycine betaine/L-proline ABC transporter ATP-binding protein [K02000; EC 7.6.2.9]
  PB01_16315: glycine/betaine ABC transporter substrate-binding protein [K05845]
  PB01_16320: ABC transporter permease [K05846]
  PB01_16325: ATP-binding cassette domain-containing protein [K05847; EC 7.6.2.9]
  PB01_10130: sn-glycerol-3-phosphate ABC transporter ATP-binding protein UgpC [K10112; EC 7.5.2.-]
  PB01_01545: extracellular solute-binding protein [K10117]
  PB01_01550: sugar ABC transporter permease [K10118]
  PB01_01555: carbohydrate ABC transporter permease [K10119]
  PB01_19195: carbohydrate ABC transporter substrate-binding protein [K10240]
  PB01_19200: sugar ABC transporter permease [K10241]
  PB01_19205: carbohydrate ABC transporter permease [K10242]
  PB01_17360: sugar ABC transporter substrate-binding protein [K10546]
  PB01_17350: sugar ABC transporter permease [K10547]
  PB01_17355: sugar ABC transporter ATP-binding protein [K10548; EC 7.5.2.-]
  PB01_06950: BMP family ABC transporter substrate-binding protein [K07335]
  PB01_06960: ABC transporter permease [K23535]
  PB01_06965: ABC transporter permease [K23536]
  PB01_06955: ABC transporter ATP-binding protein [K23537]
  PB01_17345: sugar ABC transporter substrate-binding protein [K10439]
  xylF (PB01_17330): D-xylose ABC transporter substrate-binding protein [K10543]
  PB01_20295: phosphate ABC transporter substrate-binding protein [K02040]
  pstS (PB01_11750): phosphate ABC transporter substrate-binding protein PstS family protein [K02040]
  pstC (PB01_20290): phosphate ABC transporter permease subunit PstC [K02037]
  pstC (PB01_11745): phosphate ABC transporter permease subunit PstC [K02037]
  pstA (PB01_20285): phosphate ABC transporter permease PtsA [K02038]
  pstA (PB01_11740): phosphate ABC transporter permease PtsA [K02038]
  PB01_11735: phosphate ABC transporter ATP-binding protein [K02036; EC 7.3.2.1]
  phnD (PB01_20515): phosphate/phosphite/phosphonate ABC transporter substrate-binding protein [K02044]
  phnE (PB01_20500): phosphonate ABC transporter, permease protein PhnE [K02042]
  phnE (PB01_20505): phosphonate ABC transporter, permease protein PhnE [K02042]
  phnC (PB01_20510): phosphonate ABC transporter ATP-binding protein [K02041; EC 7.3.2.2]
  PB01_12810: basic amino acid ABC transporter substrate-binding protein [K10036]
  PB01_12805: amino acid ABC transporter permease [K10037]
  PB01_12800: amino acid ABC transporter ATP-binding protein [K10038; EC 7.4.2.1]
  PB01_07170: cysteine ABC transporter substrate-binding protein [K02424]
  PB01_00345: amino acid ABC transporter substrate-binding protein [K02424]
  PB01_07175: amino acid ABC transporter permease [K10009]
  PB01_00350: amino acid ABC transporter permease [K10009]
  PB01_07180: amino acid ABC transporter ATP-binding protein [K10010; EC 7.4.2.1]
  PB01_00355: amino acid ABC transporter ATP-binding protein [K10010; EC 7.4.2.1]
  PB01_20490: ABC transporter substrate-binding protein [K17073]
  PB01_20485: amino acid ABC transporter permease [K17074]
  PB01_20480: amino acid ABC transporter ATP-binding protein [K17076]
  PB01_17300: hypothetical protein [K01999]
  PB01_09750: ABC transporter permease [K01999]
  PB01_08315: ethanolamine utilization protein EutJ [K01999]
  PB01_17290: branched-chain amino acid ABC transporter permease [K01997]
  PB01_09735: branched-chain amino acid ABC transporter permease [K01997]
  PB01_08320: branched-chain amino acid ABC transporter permease [K01997]
  PB01_17285: ATP-binding cassette domain-containing protein [K01995]
  PB01_09730: branched-chain amino acid ABC transporter permease [K01998]
  PB01_08325: branched-chain amino acid ABC transporter permease [K01998]
  PB01_09745: ABC transporter ATP-binding protein [K01995]
  PB01_08330: ABC transporter ATP-binding protein [K01995]
  PB01_09740: ABC transporter ATP-binding protein [K01996]
  PB01_08335: ABC transporter ATP-binding protein [K01996]
  PB01_17280: ABC transporter ATP-binding protein [K01996]
  PB01_11430: ABC transporter substrate-binding protein [K02073]
  PB01_07985: MetQ/NlpA family ABC transporter substrate-binding protein [K02073]
  PB01_13950: ABC transporter substrate-binding protein [K02073]
  PB01_11435: ABC transporter permease [K02072]
  PB01_07975: ABC transporter permease [K02072]
  PB01_13955: ABC transporter permease [K02072]
  PB01_11440: ATP-binding cassette domain-containing protein [K02071]
  PB01_07980: ATP-binding cassette domain-containing protein [K02071]
  PB01_13960: methionine ABC transporter ATP-binding protein [K02071]
  PB01_05085: peptide ABC transporter substrate-binding protein [K15580]
  PB01_05090: ABC transporter permease [K15581]
  PB01_05095: ABC transporter permease [K15582]
  PB01_05100: ABC transporter ATP-binding protein [K15583]
  PB01_05105: ABC transporter ATP-binding protein [K10823]
  PB01_20060: peptide ABC transporter substrate-binding protein [K16199]
  PB01_20075: ABC transporter permease [K16200]
  PB01_20070: ABC transporter permease [K16201]
  PB01_20065: ABC transporter ATP-binding protein [K16202]
  PB01_17550: metal ABC transporter substrate-binding protein [K19975]
  PB01_17555: metal ABC transporter permease [K19976]
  PB01_17560: metal ABC transporter ATP-binding protein [K19973; EC 7.2.2.5]
  PB01_13525: adhesin [K09815]
  PB01_11805: metal ABC transporter permease [K09816]
  PB01_11810: metal ABC transporter ATP-binding protein [K09817; EC 7.2.2.20]
  PB01_00930: biotin transporter BioY [K03523]
  PB01_01030: biotin transporter BioY [K03523]
  PB01_18905: energy-coupling factor transporter transmembrane protein EcfT [K16785]
  PB01_00970: energy-coupling factor transporter transmembrane protein EcfT [K16785]
  PB01_01445: energy-coupling factor transporter transmembrane protein EcfT [K16785]
  PB01_04010: energy-coupling factor transporter transmembrane protein EcfT [K16785]
  PB01_19710: energy-coupling factor transporter transmembrane protein EcfT [K16785]
  PB01_00960: energy-coupling factor transporter ATPase [K16786; EC 7.-.-.-]
  PB01_01450: ABC transporter ATP-binding protein [K16786; EC 7.-.-.-]
  PB01_04015: ABC transporter ATP-binding protein [K16786; EC 7.-.-.-]
  PB01_19720: energy-coupling factor ABC transporter ATP-binding protein [K16786; EC 7.-.-.-]
  PB01_00965: ATP-binding cassette domain-containing protein [K16787; EC 7.-.-.-]
  PB01_01455: ABC transporter ATP-binding protein [K16787; EC 7.-.-.-]
  PB01_04020: ABC transporter ATP-binding protein [K16787; EC 7.-.-.-]
  PB01_19715: energy-coupling factor ABC transporter ATP-binding protein [K16787; EC 7.-.-.-]
  PB01_03645: ABC transporter permease [K09692]
  PB01_03650: ABC transporter ATP-binding protein [K09693; EC 7.5.2.4]
  PB01_19220: ABC transporter permease [K09696]
  PB01_19225: ATP-binding cassette domain-containing protein [K09697; EC 7.2.2.4]
  PB01_15035: ABC transporter permease [K09813]
  PB01_15030: ABC transporter ATP-binding protein [K09814; EC 7.6.2.-]
  PB01_04925: ABC transporter permease [K09811]
  ftsE (PB01_04920): cell division ATP-binding protein FtsE [K09812]
  PB01_18270: ABC transporter permease [K16918]
  PB01_18275: ABC transporter ATP-binding protein [K16920]
  PB01_15610: ABC transporter ATP-binding protein [K18889]
  PB01_09845: ATP-binding cassette domain-containing protein [K18889]
  PB01_15605: ABC transporter ATP-binding protein [K18890]
  PB01_09840: ABC transporter ATP-binding protein [K18890]
  PB01_06100: ABC transporter ATP-binding protein [K18104; EC 7.6.2.2]
  PB01_02040: ABC transporter ATP-binding protein [K18887]
  PB01_18130: ABC transporter ATP-binding protein [K18887]
  PB01_02665: ABC transporter ATP-binding protein [K18887]
  PB01_02035: ABC transporter ATP-binding protein [K18888]
  PB01_18125: ABC transporter ATP-binding protein [K18888]
  PB01_02670: ABC transporter ATP-binding protein [K18888]
  PB01_18535: ABC transporter ATP-binding protein [K18231]
